Fatty acid degradation - Nocardiopsis gilva
KEGG pathway ngv00071
Organism: Nocardiopsis gilva (Prokaryotes > Bacteria > Actinomycetota > Nocardiopsis)
Genes are placed on KEGG's reference pathway by orthology. The organism may not use every step.
Class: Metabolism > Lipid metabolism

[beta-Oxidation (module M00087, complete in this genome)]
(1) Palmitoyl-CoA => trans-Hexadec-2-enoyl-CoA. Palmitoyl-CoA + FAD <=> trans-Hexadec-2-enoyl-CoA + FADH2 (R01279, EC 1.3.3.6, 1.3.8.7, 1.3.8.8). Catalysed by acyl-CoA oxidase: CDO52_21030; acyl-CoA dehydrogenase: CDO52_24035; long-chain-acyl-CoA dehydrogenase: CDO52_05235.
(2) trans-Hexadec-2-enoyl-CoA <=> (S)-3-Hydroxyhexadecanoyl-CoA. (S)-3-Hydroxyhexadecanoyl-CoA <=> trans-Hexadec-2-enoyl-CoA + H2O (R04738, EC 4.2.1.17). Catalysed by enoyl-CoA hydratase: CDO52_22630; 3-hydroxyacyl-CoA dehydrogenase / enoyl-CoA hydratase / 3-hydroxybutyryl-CoA epimerase: CDO52_07320.
(3) (S)-3-Hydroxyhexadecanoyl-CoA <=> 3-Oxopalmitoyl-CoA. (S)-3-Hydroxyhexadecanoyl-CoA + NAD+ <=> 3-Oxopalmitoyl-CoA + NADH + H+ (R04737, EC 1.1.1.35). Catalysed by 3-hydroxyacyl-CoA dehydrogenase / enoyl-CoA hydratase / 3-hydroxybutyryl-CoA epimerase: CDO52_07320.
(4) 3-Oxopalmitoyl-CoA <=> Tetradecanoyl-CoA + Acetyl-CoA. Tetradecanoyl-CoA + Acetyl-CoA <=> CoA + 3-Oxopalmitoyl-CoA (R03991, EC 2.3.1.16). Catalysed by acetyl-CoA acyltransferase: CDO52_17980.
(5) Tetradecanoyl-CoA => trans-Tetradec-2-enoyl-CoA. Tetradecanoyl-CoA + FAD <=> trans-Tetradec-2-enoyl-CoA + FADH2 (R03990, EC 1.3.3.6, 1.3.8.7, 1.3.8.8). Catalysed by acyl-CoA oxidase: CDO52_21030; acyl-CoA dehydrogenase: CDO52_24035; long-chain-acyl-CoA dehydrogenase: CDO52_05235.
(6) trans-Tetradec-2-enoyl-CoA <=> (S)-3-Hydroxytetradecanoyl-CoA. (S)-3-Hydroxytetradecanoyl-CoA <=> trans-Tetradec-2-enoyl-CoA + H2O (R04740, EC 4.2.1.17). Catalysed by enoyl-CoA hydratase: CDO52_22630; 3-hydroxyacyl-CoA dehydrogenase / enoyl-CoA hydratase / 3-hydroxybutyryl-CoA epimerase: CDO52_07320.
(7) (S)-3-Hydroxytetradecanoyl-CoA <=> 3-Oxotetradecanoyl-CoA. (S)-3-Hydroxytetradecanoyl-CoA + NAD+ <=> 3-Oxotetradecanoyl-CoA + NADH (R04739, EC 1.1.1.35). Catalysed by 3-hydroxyacyl-CoA dehydrogenase / enoyl-CoA hydratase / 3-hydroxybutyryl-CoA epimerase: CDO52_07320.
(8) 3-Oxotetradecanoyl-CoA <=> Lauroyl-CoA + Acetyl-CoA. Lauroyl-CoA + Acetyl-CoA <=> CoA + 3-Oxotetradecanoyl-CoA (R03858, EC 2.3.1.16). Catalysed by acetyl-CoA acyltransferase: CDO52_17980.
(9) Lauroyl-CoA => 2-trans-Dodecenoyl-CoA. Lauroyl-CoA + FAD <=> 2-trans-Dodecenoyl-CoA + FADH2 (R03857, EC 1.3.3.6, 1.3.8.7, 1.3.8.8). Catalysed by acyl-CoA oxidase: CDO52_21030; acyl-CoA dehydrogenase: CDO52_24035; long-chain-acyl-CoA dehydrogenase: CDO52_05235.
(10) 2-trans-Dodecenoyl-CoA <=> (S)-3-Hydroxydodecanoyl-CoA. (S)-3-Hydroxydodecanoyl-CoA <=> 2-trans-Dodecenoyl-CoA + H2O (R04170, EC 4.2.1.17). Catalysed by enoyl-CoA hydratase: CDO52_22630; 3-hydroxyacyl-CoA dehydrogenase / enoyl-CoA hydratase / 3-hydroxybutyryl-CoA epimerase: CDO52_07320.
(11) (S)-3-Hydroxydodecanoyl-CoA <=> 3-Oxododecanoyl-CoA. (S)-3-Hydroxydodecanoyl-CoA + NAD+ <=> 3-Oxododecanoyl-CoA + NADH + H+ (R04741, EC 1.1.1.35). Catalysed by 3-hydroxyacyl-CoA dehydrogenase / enoyl-CoA hydratase / 3-hydroxybutyryl-CoA epimerase: CDO52_07320.
(12) 3-Oxododecanoyl-CoA <=> Decanoyl-CoA + Acetyl-CoA. Decanoyl-CoA + Acetyl-CoA <=> CoA + 3-Oxododecanoyl-CoA (R04742, EC 2.3.1.16). Catalysed by acetyl-CoA acyltransferase: CDO52_17980.
(13) Decanoyl-CoA => trans-Dec-2-enoyl-CoA. Decanoyl-CoA + FAD <=> trans-Dec-2-enoyl-CoA + FADH2 (R04754, EC 1.3.3.6, 1.3.8.7, 1.3.8.8). Catalysed by acyl-CoA oxidase: CDO52_21030; acyl-CoA dehydrogenase: CDO52_24035; long-chain-acyl-CoA dehydrogenase: CDO52_05235.
(14) trans-Dec-2-enoyl-CoA <=> (S)-Hydroxydecanoyl-CoA. (S)-Hydroxydecanoyl-CoA <=> trans-Dec-2-enoyl-CoA + H2O (R04744, EC 4.2.1.17). Catalysed by enoyl-CoA hydratase: CDO52_22630; 3-hydroxyacyl-CoA dehydrogenase / enoyl-CoA hydratase / 3-hydroxybutyryl-CoA epimerase: CDO52_07320.
(15) (S)-Hydroxydecanoyl-CoA <=> 3-Oxodecanoyl-CoA. Reaction R04743. No gene is listed for this step.
(16) 3-Oxodecanoyl-CoA <=> Octanoyl-CoA + Acetyl-CoA. Octanoyl-CoA + Acetyl-CoA <=> CoA + 3-Oxodecanoyl-CoA (R03778, EC 2.3.1.16). Catalysed by acetyl-CoA acyltransferase: CDO52_17980.
(17) Octanoyl-CoA => trans-Oct-2-enoyl-CoA. Octanoyl-CoA + FAD <=> trans-Oct-2-enoyl-CoA + FADH2 (R03777, EC 1.3.3.6, 1.3.8.7, 1.3.8.8). Catalysed by acyl-CoA oxidase: CDO52_21030; acyl-CoA dehydrogenase: CDO52_24035; long-chain-acyl-CoA dehydrogenase: CDO52_05235.
(18) trans-Oct-2-enoyl-CoA <=> (S)-3-Hydroxyoctanoyl-CoA. (S)-3-Hydroxyoctanoyl-CoA <=> trans-Oct-2-enoyl-CoA + H2O (R04746, EC 4.2.1.17). Catalysed by enoyl-CoA hydratase: CDO52_22630; 3-hydroxyacyl-CoA dehydrogenase / enoyl-CoA hydratase / 3-hydroxybutyryl-CoA epimerase: CDO52_07320.
(19) (S)-3-Hydroxyoctanoyl-CoA <=> 3-Oxooctanoyl-CoA. (S)-3-Hydroxyoctanoyl-CoA + NAD+ <=> 3-Oxooctanoyl-CoA + NADH + H+ (R04745, EC 1.1.1.35). Catalysed by 3-hydroxyacyl-CoA dehydrogenase / enoyl-CoA hydratase / 3-hydroxybutyryl-CoA epimerase: CDO52_07320.
(20) 3-Oxooctanoyl-CoA <=> Hexanoyl-CoA + Acetyl-CoA. Hexanoyl-CoA + Acetyl-CoA <=> CoA + 3-Oxooctanoyl-CoA (R04747, EC 2.3.1.16). Catalysed by acetyl-CoA acyltransferase: CDO52_17980.
(21) Hexanoyl-CoA => trans-Hex-2-enoyl-CoA. Hexanoyl-CoA + FAD <=> trans-Hex-2-enoyl-CoA + FADH2 (R04751, EC 1.3.3.6, 1.3.8.7, 1.3.8.8). Catalysed by acyl-CoA oxidase: CDO52_21030; acyl-CoA dehydrogenase: CDO52_24035; long-chain-acyl-CoA dehydrogenase: CDO52_05235.
(22) trans-Hex-2-enoyl-CoA <=> (S)-Hydroxyhexanoyl-CoA. (S)-Hydroxyhexanoyl-CoA <=> trans-Hex-2-enoyl-CoA + H2O (R04749, EC 4.2.1.17). Catalysed by enoyl-CoA hydratase: CDO52_22630; 3-hydroxyacyl-CoA dehydrogenase / enoyl-CoA hydratase / 3-hydroxybutyryl-CoA epimerase: CDO52_07320.
(23) (S)-Hydroxyhexanoyl-CoA <=> 3-Oxohexanoyl-CoA. (S)-Hydroxyhexanoyl-CoA + NAD+ <=> 3-Oxohexanoyl-CoA + NADH + H+ (R04748, EC 1.1.1.35). Catalysed by 3-hydroxyacyl-CoA dehydrogenase / enoyl-CoA hydratase / 3-hydroxybutyryl-CoA epimerase: CDO52_07320.
(24) 3-Oxohexanoyl-CoA <=> Butanoyl-CoA + Acetyl-CoA. Acetyl-CoA + Butanoyl-CoA <=> CoA + 3-Oxohexanoyl-CoA (R01177, EC 2.3.1.16, 2.3.1.9). Catalysed by acetyl-CoA C-acetyltransferase: CDO52_10805, CDO52_06585, CDO52_22765, CDO52_23030, CDO52_05245; acetyl-CoA acyltransferase: CDO52_17980.
(25) Butanoyl-CoA => Crotonoyl-CoA. Butanoyl-CoA + FAD <=> FADH2 + Crotonoyl-CoA (R01175, EC 1.3.3.6, 1.3.8.7). Catalysed by acyl-CoA oxidase: CDO52_21030; acyl-CoA dehydrogenase: CDO52_24035.
(26) Crotonoyl-CoA <=> (S)-3-Hydroxybutanoyl-CoA. (S)-3-Hydroxybutanoyl-CoA <=> Crotonoyl-CoA + H2O (R03026, EC 4.2.1.17). Catalysed by enoyl-CoA hydratase: CDO52_22630; 3-hydroxyacyl-CoA dehydrogenase / enoyl-CoA hydratase / 3-hydroxybutyryl-CoA epimerase: CDO52_07320.
(27) (S)-3-Hydroxybutanoyl-CoA <=> Acetoacetyl-CoA. (S)-3-Hydroxybutanoyl-CoA + NAD+ <=> Acetoacetyl-CoA + NADH + H+ (R01975, EC 1.1.1.35). Catalysed by 3-hydroxyacyl-CoA dehydrogenase / enoyl-CoA hydratase / 3-hydroxybutyryl-CoA epimerase: CDO52_07320.
(28) Acetoacetyl-CoA <=> Acetyl-CoA. 2 Acetyl-CoA <=> CoA + Acetoacetyl-CoA (R00238, EC 2.3.1.16, 2.3.1.9). Catalysed by acetyl-CoA C-acetyltransferase: CDO52_10805, CDO52_06585, CDO52_22765, CDO52_23030, CDO52_05245; acetyl-CoA acyltransferase: CDO52_17980.

[Further reactions]
Hexadecanoic acid <=> Palmitoyl-CoA. ATP + Hexadecanoic acid + CoA <=> AMP + Palmitoyl-CoA + Diphosphate (R01280, EC 6.2.1.3). Catalysed by long-chain-fatty-acid---CoA ligase: CDO52_10160, CDO52_23725, CDO52_15500, CDO52_11530, CDO52_16295, CDO52_12205, CDO52_12210.
(S)-3-Hydroxybutanoyl-CoA <=> (R)-3-Hydroxybutanoyl-CoA (R03276, EC 5.1.2.3). Catalysed by 3-hydroxyacyl-CoA dehydrogenase / enoyl-CoA hydratase / 3-hydroxybutyryl-CoA epimerase: CDO52_07320.
Glutaryl-CoA => Crotonoyl-CoA. Glutaryl-CoA + FAD <=> FADH2 + Crotonoyl-CoA + CO2 (R02487, EC 1.3.8.6). Catalysed by glutaryl-CoA dehydrogenase: CDO52_01715, CDO52_11855.
Primary alcohol <=> Aldehyde. Primary alcohol + NAD+ <=> Aldehyde + NADH + H+ (R00623, EC 1.1.1.1). Catalysed by S-(hydroxymethyl)glutathione dehydrogenase / alcohol dehydrogenase: CDO52_09375.
Aldehyde <=> Fatty acid. Aldehyde + NAD+ + H2O <=> Fatty acid + NADH + H+ (R00631, EC 1.2.1.3). Catalysed by aldehyde dehydrogenase (NAD+): CDO52_20410, CDO52_12240, CDO52_21160, CDO52_09380.

[Modules complete in this genome]
beta-Oxidation, acyl-CoA synthesis (M00086)
beta-Oxidation (M00087)
